Carbohydrate-active enzymes of one genome, by CAZy family (locus or protein name [GenBank protein]).
Glycoside Hydrolases (GH) in 22 proteins; GlycosylTransferases (GT) in 79 proteins; Carbohydrate Esterases (CE) in 2 proteins; Carbohydrate-Binding Modules (CBM) in 6 proteins

GH3
  Cyagr_0867 [AFY28053.1]
  Cyagr_2947 [AFY30038.1]
GH9+CBM2
  Cyagr_2021 [AFY29144.1]
GH10
  Cyagr_2693 [AFY29785.1]
GH13
  Cyagr_0977 [AFY28159.1]
  Cyagr_1474 [AFY28639.1]
  Cyagr_1929 [AFY29058.1]
  Cyagr_1933 [AFY29062.1]
GH23
  Cyagr_2011 [AFY29135.1]
GH24
  Cyagr_2582 [AFY29686.1]
GH38
  Cyagr_2066 [AFY29187.1]
GH57
  Cyagr_0327 [AFY27522.1]
GH77
  Cyagr_0230 [AFY27434.1]
GH104
  Cyagr_0388 [AFY27582.1]
  Cyagr_0651 [AFY27840.1]
GH116
  Cyagr_1248 [AFY28426.1]
GH176
  Cyagr_2801 [AFY29893.1]
GHnc
  Cyagr_0976 [AFY28158.1]
  Cyagr_2785 [AFY29877.1]
GT1
  Cyagr_0362 (fragment) [AFY27556.1]
GT2
  Cyagr_0084 [AFY27304.1]
  Cyagr_0364 [AFY27558.1]
  Cyagr_0407 [AFY27600.1]
  Cyagr_0493 [AFY27685.1]
  Cyagr_0786 [AFY27973.1]
  Cyagr_0869 [AFY28055.1]
  Cyagr_1006 [AFY28187.1]
  Cyagr_1204 [AFY28382.1]
  Cyagr_1210 [AFY28388.1]
  Cyagr_1846 [AFY28984.1]
  Cyagr_2153 [AFY29269.1]
  Cyagr_2186 [AFY29299.1]
  Cyagr_2226 [AFY29339.1]
  Cyagr_2255 (probable fragment) [AFY29366.1]
  Cyagr_2262 [AFY29373.1]
  Cyagr_2299 [AFY29409.1]
  Cyagr_2509 [AFY29614.1]
  Cyagr_2691 [AFY29783.1]
  Cyagr_2928 [AFY30019.1]
  Cyagr_2946 [AFY30037.1]
  Cyagr_3225 [AFY30304.1]
  Cyagr_3439 [AFY30499.1]
  Cyagr_1199 [AFY28377.1]
  Cyagr_1200 [AFY28378.1]
  Cyagr_1205 [AFY28383.1]
  Cyagr_1215 [AFY28393.1]
  Cyagr_1904 [AFY29038.1]
  Cyagr_2130 (fragment) [AFY29249.1]
  Cyagr_2154 [AFY29270.1]
  Cyagr_2260 [AFY29371.1]
  Cyagr_2298 [AFY29408.1]
  Cyagr_2436 [AFY29542.1]
GT2+GT1
  Cyagr_0363 (fragment) [AFY27557.1]
GT2+GT4
  Cyagr_1206 [AFY28384.1]
GT2+GTnc
  Cyagr_1139 [AFY28318.1]
GT4
  Cyagr_0366 [AFY27560.1]
  Cyagr_0980 [AFY28162.1]
  Cyagr_1145 [AFY28324.1]
  Cyagr_1198 [AFY28376.1]
  Cyagr_1203 [AFY28381.1]
  Cyagr_1208 [AFY28386.1]
  Cyagr_1297 [AFY28473.1]
  Cyagr_1301 [AFY28477.1]
  Cyagr_1363 [AFY28535.1]
  Cyagr_2257 [AFY29368.1]
  Cyagr_2308 (fragment) [AFY29418.1]
  Cyagr_2434 [AFY29540.1]
  Cyagr_2435 [AFY29541.1]
  Cyagr_2802 [AFY29894.1]
  Cyagr_1212 [AFY28390.1]
  Cyagr_2106 (possible frameshift) [AFY29225.1]
  Cyagr_2157 [AFY29273.1]
  Cyagr_2387 [AFY29493.1]
GT5
  Cyagr_0356 [AFY27550.1]
GT8
  Cyagr_1196 [AFY28374.1]
GT9
  Cyagr_1149 [AFY28328.1]
GT19
  Cyagr_3113 [AFY30193.1]
GT26
  Cyagr_2093 [AFY29213.1]
GT28
  Cyagr_2770 [AFY29862.1]
GT32
  Cyagr_2110 [AFY29229.1]
GT35
  Cyagr_1060 [AFY28241.1]
  Cyagr_2171 [AFY29286.1]
  Cyagr_2564 [AFY29668.1]
GT41
  Cyagr_1395 [AFY28566.1]
GT51
  Cyagr_0482 [AFY27674.1]
  Cyagr_1382 [AFY28553.1]
  Cyagr_3159 [AFY30238.1]
GT74
  Cyagr_2256 [AFY29367.1]
GT83
  Cyagr_1300 [AFY28476.1]
  Cyagr_0085 [AFY27305.1]
GT119
  Cyagr_1661 [AFY28811.1]
  Cyagr_3071 [AFY30153.1]
GT121
  Cyagr_1958 [AFY29086.1]
GTnc
  Cyagr_1482 [AFY28647.1]
  Cyagr_2939 [AFY30030.1]
CE9
  Cyagr_2860 [AFY29952.1]
CE11
  Cyagr_3116 [AFY30196.1]
CBM48+GH13
  Cyagr_2796 [AFY29888.1]
  Cyagr_0114 [AFY27333.1]
  Cyagr_3006 [AFY30089.1]
CBM50
  Cyagr_0537 [AFY27728.1]
CBM50+CBM50+CBM50
  Cyagr_2981 [AFY30067.1]

Together, these records describe Cyanobium gracile PCC 6307.